A KEGG organism pathway
Organism: Cavia porcellus (domestic guinea pig) (Eukaryotes > Animals > Mammals > Rodents)
Derived from the reference map by orthology, which does not show that the pathway is active here.

## Genes
- Mcm5 (100712965): DNA replication licensing factor MCM5 isoform X1 [K02209; EC 5.6.2.3]
- Mcm7 (100719227): DNA replication licensing factor MCM7 isoform X1 [K02210; EC 5.6.2.3]
- Mcm4 (100724549): DNA replication licensing factor MCM4 isoform X2 [K02212; EC 5.6.2.3]
- Pola1 (100717633): DNA polymerase alpha catalytic subunit isoform X1 [K02320; EC 2.7.7.7]
- Pola2 (100727306): DNA polymerase alpha subunit B isoform X1 [K02321]
- Pole (100729017): DNA polymerase epsilon catalytic subunit A [K02324; EC 2.7.7.7]
- Pole2 (100725125): DNA polymerase epsilon subunit 2 [K02325; EC 2.7.7.7]
- Pole3 (100733855): DNA polymerase epsilon subunit 3 [K02326; EC 2.7.7.7]
- Pold1 (100719673): DNA polymerase delta catalytic subunit isoform X1 [K02327; EC 2.7.7.7]
- Pold2 (100727561): DNA polymerase delta subunit 2 isoform X1 [K02328]
- Mcm2 (100722936): DNA replication licensing factor MCM2 [K02540; EC 5.6.2.3]
- Mcm3 (100729563): DNA replication licensing factor MCM3 isoform X2 [K02541; EC 5.6.2.3]
- Mcm6 (100731891): DNA replication licensing factor MCM6 [K02542; EC 5.6.2.3]
- Prim1 (100730388): DNA primase small subunit [K02684; EC 2.7.7.102]
- Prim2 (100726716): DNA primase large subunit [K02685]
- Ssbp1 (100716942): single-stranded DNA-binding protein, mitochondrial [K03111]
- Rnaseh1 (100725358): ribonuclease H1 [K03469; EC 3.1.26.4]
- Pold3 (100734598): DNA polymerase delta subunit 3 isoform X1 [K03504]
- Pold4 (100732830): DNA polymerase delta subunit 4 isoform X1 [K03505]
- Pole4 (100735273): DNA polymerase epsilon subunit 4 [K03506; EC 2.7.7.7]
- Fen1 (100723622): flap endonuclease 1 [K04799; EC 3.1.-.-]
- Pcna (100713865): proliferating cell nuclear antigen [K04802]
- Rpa1 (100716820): replication protein A 70 kDa DNA-binding subunit [K07466]
- Rpa2 (100721250): replication protein A 32 kDa subunit [K10739]
- Rpa3 (100715065): replication protein A 14 kDa subunit [K10740]
- Dna2 (100718416): DNA replication ATP-dependent helicase/nuclease DNA2 isoform X1 [K10742; EC 5.6.2.3, 3.1.-.-]
- Rnaseh2a (100715505): ribonuclease H2 subunit A [K10743; EC 3.1.26.4]
- Rnaseh2b (100720468): ribonuclease H2 subunit B isoform X2 [K10744]
- Rnaseh2c (100732011): ribonuclease H2 subunit C [K10745]
- Lig1 (100734013): DNA ligase 1 [K10747; EC 6.5.1.1, 6.5.1.6, 6.5.1.7]
- Rfc1 (100733981): replication factor C subunit 1 isoform X1 [K10754]
- Rfc2 (100713099): replication factor C subunit 2 [K10755]
- Rfc4 (100729757): replication factor C subunit 4 isoform X1 [K10755]
- Rfc3 (100714795): replication factor C subunit 3 [K10756]
- Rfc5 (100723132): replication factor C subunit 5 isoform X1 [K10756]

Name of this pathway: DNA replication - Cavia porcellus (domestic guinea pig)
KEGG pathway cpoc03030
Class: Genetic Information Processing > Replication and repair

A complex network of interacting proteins and enzymes is required for DNA replication. Generally, DNA replication follows a multistep enzymatic pathway. At the DNA replication fork, a DNA helicase (DnaB or MCM complex) precedes the DNA synthetic machinery and unwinds the duplex parental DNA in cooperation with the SSB or RPA. On the leading strand, replication occurs continuously in a 5 to 3 direction, whereas on the lagging strand, DNA replication occurs discontinuously by synthesis and joining of short Okazaki fragments. In prokaryotes, the leading strand replication apparatus consists of a DNA polymerase (pol III core), a sliding clamp (beta), and a clamp loader (gamma delta complex). The DNA primase (DnaG) is needed to form RNA primers. Normally, during replication of the lagging-strand DNA template, an RNA primer is removed either by an RNase H or by the 5 to 3 exonuclease activity of DNA pol I, and the DNA ligase joins the Okazaki fragments. In eukaryotes, three DNA polymerases (alpha, delta, and epsilon) have been identified. DNA primase forms a permanent complex with DNA polymerase alpha. PCNA and RFC function as a clamp and a clamp loader. FEN 1 and RNase H1 remove the RNA from the Okazaki fragments and DNA ligase I joins the DNA.
